A KEGG organism pathway
Organism: Larus michahellis (yellow-legged gull) (Eukaryotes > Animals > Birds > other Neoaves)
Projected from a reference pathway through KEGG orthologs, so not all of it need apply to this organism.
Only part of this genome's gene assignments is listed here.

Interactions and regulation (reference wiring, genes placed by orthology)
  Key: -> activation, -| inhibition, => induced expression, =| repressed expression, --- binding, -+- dissociation, ..> indirect effect, -/- lost interaction, ... state change.
  1-Acyl-sn-glycerol 3-phosphate -> LPAR1 group (LPAR1, LPAR2, LPAR4, LPAR5)
  LPAR1 group -> GNA12/GNA13
  GNA12/GNA13 -> ARHGEF1/ARHGEF12
  ARHGEF1/ARHGEF12 -> RHOA
  RHOA -> ROCK1/ROCK2; DIAPH2
  RHOA -| RAC1/RAC2/RAC3
  RAC1/RAC2/RAC3 -> IQGAP1/IQGAP3/IQGAP2; BAIAP2; PAK1 group (PAK1, PAK2, PAK3, PAK5, PAK6)
  RAC1/RAC2/RAC3 -| the complex of ABI2 + NCKAP1L/NCKAP1 + CYFIP2/CYFIP1
  PAK1 group phosphorylates ARHGEF6/ARHGEF7 and LIMK1/LIMK2
  PAK1 group -| MYLK4 group (MYLK4, MYLK3, MYLK, MYLK2) (phosphorylation)
  ARHGEF6/ARHGEF7 -> GIT1; RAC1/RAC2/RAC3
  ARHGEF6/ARHGEF7 -| ARHGEF1/ARHGEF12
  GIT1 -| PXN
  MYLK4 group phosphorylates MYL2/MYL9/MYL10
  LIMK1/LIMK2 -| CFL2 (phosphorylation)
  the complex of ABI2 + NCKAP1L/NCKAP1 + CYFIP2/CYFIP1 -| the complex of WASF1 + BRK1
  the complex of WASF1 + BRK1 -> ACTR2 group (ACTR2, ACTR3B, ACTR3, ARPC1A, ARPC1B, ARPC2, ARPC3, ARPC5, ARPC5L)
  BAIAP2 -> WASF2
  WASF2 -> ACTR2 group
  ROCK1/ROCK2 -> MYL2/MYL9/MYL10
  ROCK1/ROCK2 phosphorylates SLC9A1, PIP5K1C group (PIP5K1C, PIP5K1B, PIP4K2B, PIP4K2C, PIP4K2A, PIKFYVE) and LIMK1/LIMK2
  ROCK1/ROCK2 -| PPP1CB group (PPP1CB, PPP1CA, PPP1CC, PPP1R12A, PPP1R12B) (phosphorylation)
  PIP5K1C group is linked to VCL and ACTN4/ACTN1 via 1-Phosphatidyl-D-myo-inositol 4,5-bisphosphate/1-Phosphatidyl-1D-myo-inositol 3,4-bisphosphate
  SLC9A1 -> EZR/RDX/MSN
  PPP1CB group -| MYL2/MYL9/MYL10 (dephosphorylation)
  DIAPH2 -> PFN3/PFN2
  CXCL12 -> CXCR4
  CXCR4 -> GNA12/GNA13
  F2 -> F2R
  F2R -> GNA12/GNA13
  INS -> INSRR group (INSRR, EGFR, FGFR1, FGFR2, FGFR3, FGFR4, PDGFRA, PDGFRB)
  INSRR group -> SOS1/SOS2
  SOS1/SOS2 -> HRAS group (HRAS, KRAS, NRAS, RRAS2, MRAS)
  HRAS group -> BRAF/RAF1/MOS; PIK3CA group (PIK3CA, PIK3CB, PIK3CD, PIK3R2, PIK3R1, PIK3R3); ARHGEF6
  BRAF/RAF1/MOS phosphorylates MAP2K1/MAP2K2
  MAP2K1/MAP2K2 phosphorylates MAPK1
  MAPK1 -| ROCK1/ROCK2 (phosphorylation)
  ARHGEF6 -> RAC1/RAC2/RAC3
  EGF group (EGF, FGF1, FGF2, FGF10, FGF9, FGF6, FGF4, FGF3, FGF8, FGF16, FGF7, FGF18, FGF19, FGF23, PDGFA, PDGFB, PDGFD, PDGFC) -> INSRR group
  FN1 -> ITGA1 group (ITGA1, ITGA2, ITGA2B, ITGA3, ITGA4, ITGA6, ITGA7, ITGA8, ITGA9, ITGA10, ITGA11, ITGAV, ITGB1, ITGB2, ITGB3, ITGB4, ITGB5, ITGB6, ITGB8)
  ITGA1 group -> SRC; the complex of CRK/CRKL + BCAR1 + PTK2
  SRC phosphorylates ARHGAP35
  ARHGAP35 -| RHOA
  the complex of CRK/CRKL + BCAR1 + PTK2 -> DOCK1
  DOCK1 -> RAC1/RAC2/RAC3
  Acetylcholine -> BDKRB1 group (BDKRB1, BDKRB2, CHRM2, CHRM3, CHRM4, CHRM5)
  BDKRB1 group -> GNG12
  GNG12 -> FGD3; PAK1 group
  FGD3 -> CDC42
  CDC42 -> PAK1 group; IQGAP1/IQGAP3/IQGAP2; DIAPH3; WASL
  DIAPH3 -> BAIAP2
  BAIAP2 -> ENAH
  WASL -> ACTR2 group
  C5 group (C5, C6, C7, C8A, C8B, C8G, C9) -> AKT3/AKT1/141736789 [AKT]
  AKT3/AKT1/141736789 [AKT] -> RGCC/141748366 [RGCC] (phosphorylation)
  RGCC/141748366 [RGCC] -> RHOA
  VAV1 group (VAV1, VAV3, VAV2, TIAM1) is linked to PIK3CA group via Phosphatidylinositol-3,4,5-trisphosphate
  VAV1 group -> RAC1/RAC2/RAC3
  APC2/APC/141735603 [APC] -> SPATA13/ARHGEF4
  SPATA13/ARHGEF4 -> RAC1/RAC2/RAC3
  ACTB/ACTG1/141748325 [ACTB_G1] --- ACTR2 group
  CYRIB/CYRIA/141732968 [CYRI] -| RAC1/RAC2/RAC3
  ACTB/ACTG1/141748325 [ACTB_G1] --- CFL2; PFN3/PFN2; TMSB4X/141749792 [TMSB4]
  SSH3/SSH2/SSH1 dephosphorylates CFL2
  MYH9/MYH11/MYH10 --- ACTB/ACTG1/141748325 [ACTB_G1]; MYL2/MYL9/MYL10
  VCL is linked to PIP5K1C group via 1-Phosphatidyl-D-myo-inositol 4,5-bisphosphate/1-Phosphatidyl-1D-myo-inositol 3,4-bisphosphate
  PIP5K1C group -| SCIN/GSN

Genes
  PIP5K1C (141734381): (RefSeq) phosphatidylinositol 4-phosphate 5-kinase type-1 gamma isoform X1 [K00889; EC 2.7.1.68]
  PIP5K1B (141736375): (RefSeq) phosphatidylinositol 4-phosphate 5-kinase type-1 beta isoform X1 [K00889; EC 2.7.1.68]
  MYLK4 (141739230): myosin-light-chain kinase [K00907; EC 2.7.11.18]
  MYLK3 (141741892): myosin-light-chain kinase [K00907; EC 2.7.11.18]
  MYLK (141746094): myosin-light-chain kinase [K00907; EC 2.7.11.18]
  MYLK2 (141750517): myosin-light-chain kinase [K00907; EC 2.7.11.18]
  PIP4K2B (141732661): 1-phosphatidylinositol-5-phosphate 4-kinase [K00920; EC 2.7.1.149]
  PIP4K2C (141733997): 1-phosphatidylinositol-5-phosphate 4-kinase [K00920; EC 2.7.1.149]
  PIP4K2A (141738699): 1-phosphatidylinositol-5-phosphate 4-kinase [K00920; EC 2.7.1.149]
  PIKFYVE (141746142): (RefSeq) 1-phosphatidylinositol 3-phosphate 5-kinase isoform X1 [K00921; EC 2.7.1.150]
  PIK3CA (141744440): (RefSeq) phosphatidylinositol 4,5-bisphosphate 3-kinase catalytic subunit alpha isoform [K00922; EC 2.7.1.153]
  PIK3CB (141745454): (RefSeq) phosphatidylinositol 4,5-bisphosphate 3-kinase catalytic subunit beta isoform [K00922; EC 2.7.1.153]
  PIK3CD (141751872): (RefSeq) phosphatidylinositol 4,5-bisphosphate 3-kinase catalytic subunit delta isoform isoform X1 [K00922; EC 2.7.1.153]
  F2 (141742368): coagulation factor II (thrombin) [K01313; EC 3.4.21.5]
  APC2 (141734088): adenomatosis polyposis coli protein [K02085]
  141735603: adenomatosis polyposis coli protein [K02085]
  APC (141736560): adenomatosis polyposis coli protein [K02085]
  PIK3R2 (141734196): (RefSeq) phosphatidylinositol 3-kinase regulatory subunit beta [K02649]
  PIK3R1 (141735762): (RefSeq) phosphatidylinositol 3-kinase regulatory subunit alpha isoform X1 [K02649]
  PIK3R3 (141747995): (RefSeq) phosphatidylinositol 3-kinase regulatory subunit gamma isoform X1 [K02649]
  HRAS (141742684): (RefSeq) GTPase HRas [K02833]
  SOS1 (141740419): son of sevenless [K03099]
  SOS2 (141742100): son of sevenless [K03099]
  F2R (141736004): coagulation factor II (thrombin) receptor [K03914]
  BDKRB1 (141742251): bradykinin receptor B1 [K03915]
  BDKRB2 (141742252): bradykinin receptor B2 [K03916]
  C5 (141751625): complement component 5 [K03994]
  C6 (141736156): complement component 6 [K03995]
  C7 (141736341): complement component 7 [K03996]
  C8A (141747036): complement component 8 subunit alpha [K03997]
  C8B (141747761): complement component 8 subunit beta [K03998]
  C8G (141751729): complement component 8 subunit gamma [K03999]
  C9 (141736505): complement component 9 [K04000]
  CHRM2 (141741762): muscarinic acetylcholine receptor M2 [K04130]
  CHRM3 (141740773): muscarinic acetylcholine receptor M3 [K04131]
  CHRM4 (141742373): muscarinic acetylcholine receptor M4 [K04132]
  CHRM5 (141742510): muscarinic acetylcholine receptor M5 [K04133]
  CXCR4 (141746773): C-X-C chemokine receptor type 4 [K04189]
  LPAR4 (141748889): lysophosphatidic acid receptor 4 [K04275]
  LPAR1 (141736012): lysophosphatidic acid receptor 1 [K04289]
  LPAR2 (141734887): lysophosphatidic acid receptor 2 [K04291]
  GNA12 (141747251): guanine nucleotide-binding protein subunit alpha-12 [K04346]
  GNG12 (141747788): guanine nucleotide-binding protein G(I)/G(S)/G(O) subunit gamma-12 [K04347]
  EGF (141744079): epidermal growth factor [K04357]
  FGF10 (141735488): fibroblast growth factor [K04358]
  FGF9 (141735897): fibroblast growth factor [K04358]
  FGF6 (141737804): fibroblast growth factor [K04358]
  FGF4 (141741629): fibroblast growth factor [K04358]
  FGF3 (141741630): fibroblast growth factor [K04358]
  FGF8 (141744664): fibroblast growth factor [K04358]
  FGF16 (141748724): fibroblast growth factor [K04358]
  FGF7 (141748776): fibroblast growth factor [K04358]
  FGF18 (141749965): fibroblast growth factor [K04358]
  PDGFA (141747163): platelet-derived growth factor subunit A [K04359]
  EGFR (141739079): epidermal growth factor receptor [K04361; EC 2.7.10.1]
  FGFR1 (141733493): fibroblast growth factor receptor 1 [K04362; EC 2.7.10.1]
  PDGFRA (141743573): platelet-derived growth factor receptor alpha [K04363; EC 2.7.10.1]
  BRAF (141741609): B-Raf proto-oncogene serine/threonine-protein kinase [K04365; EC 2.7.11.1]
  RAF1 (141749475): RAF proto-oncogene serine/threonine-protein kinase [K04366; EC 2.7.11.1]
  MOS (141738424): proto-oncogene serine/threonine-protein kinase mos [K04367; EC 2.7.11.1]
  MAP2K1 (141748285): mitogen-activated protein kinase kinase 1 [K04368; EC 2.7.12.2]
  MAP2K2 (141734236): mitogen-activated protein kinase kinase 2 [K04369; EC 2.7.12.2]
  MAPK1 (141750547): mitogen-activated protein kinase 1/3 [K04371; EC 2.7.11.24]
  RAC1 (141747767): (RefSeq) ras-related C3 botulinum toxin substrate 1 [K04392]
  CDC42 (141732154): (RefSeq) cell division control protein 42 homolog isoform X1 [K04393]
  PAK1 (141737541): (RefSeq) serine/threonine-protein kinase PAK 1 [K04409; EC 2.7.11.1]
  PAK2 (141744879): p21-activated kinase 2 [K04410; EC 2.7.11.1]
  CRK (141746266): C-crk adapter molecule crk [K04438]
  CRKL (141750984): C-crk adapter molecule crk [K04438]
  141736789: RAC serine/threonine-protein kinase [K04456; EC 2.7.11.1]
  AKT3 (141740762): RAC serine/threonine-protein kinase [K04456; EC 2.7.11.1]
  AKT1 (141742183): RAC serine/threonine-protein kinase [K04456; EC 2.7.11.1]
  RHOA (141749308): (RefSeq) transforming protein RhoA [K04513]
  ROCK1 (141739467): Rho-associated protein kinase 1 [K04514; EC 2.7.11.39]
  INS (141741611): insulin [K04526]
  GNA13 (141751188): guanine nucleotide-binding protein subunit alpha-13 [K04639]
  INSRR (141734607): insulin receptor-related receptor [K05086; EC 2.7.10.1]
  PDGFRB (141749805): platelet-derived growth factor receptor beta [K05089; EC 2.7.10.1]
  FGFR2 (141744546): fibroblast growth factor receptor 2 [K05093; EC 2.7.10.1]
  FGFR3 (141743376): fibroblast growth factor receptor 3 [K05094; EC 2.7.10.1]
  FGFR4 (141749932): fibroblast growth factor receptor 4 [K05095; EC 2.7.10.1]
  PDGFD (141736482): platelet derived growth factor C/D [K05450]
  PDGFC (141744246): platelet derived growth factor C/D [K05450]
  BAIAP2 (141751406): (RefSeq) BAR/IMD domain-containing adapter protein 2 isoform X1 [K05627]
  ACTB (141747205): actin beta/gamma 1 [K05692]
  141748325: actin beta/gamma 1 [K05692]
  ACTG1 (141751016): actin beta/gamma 1 [K05692]
  ACTN4 (141734984): (RefSeq) alpha-actinin-4 isoform X1 [K05699]
  ACTN1 (141742477): (RefSeq) alpha-actinin-1 isoform X1 [K05699]
  VCL (141744604): vinculin [K05700]
  SRC (141750243): (RefSeq) proto-oncogene tyrosine-protein kinase Src isoform X1 [K05704; EC 2.7.10.2]
  FN1 (141745987): (RefSeq) fibronectin isoform X1 [K05717]
  ITGB1 (141738651): (RefSeq) integrin beta-1 isoform X1 [K05719]
  FGD3 (141749290): FYVE, RhoGEF and PH domain containing 3 [K05722]
  PTK2 (141739844): focal adhesion kinase 1 [K05725; EC 2.7.10.2]
  BCAR1 (141741975): breast cancer anti-estrogen resistance 1 [K05726]
  ARHGEF6 (141748396): (RefSeq) rho guanine nucleotide exchange factor 6 isoform X1 [K05729]
  VAV1 (141734788): guanine nucleotide exchange factor VAV [K05730]
  VAV3 (141747279): guanine nucleotide exchange factor VAV [K05730]
  VAV2 (141751468): guanine nucleotide exchange factor VAV [K05730]
  TIAM1 (141748458): T-lymphoma invasion and metastasis-inducing protein 1 [K05731]
  ARHGAP35 (141734969): (RefSeq) rho GTPase-activating protein 35 [K05732]
  PAK3 (141749055): p21-activated kinase 3 [K05733; EC 2.7.11.1]
  PAK6 (141742983): p21-activated kinase 6 [K05735; EC 2.7.11.1]
  PAK5 (141740204): p21-activated kinase 5 [K05736; EC 2.7.11.1]
  GIT1 (141746002): (RefSeq) ARF GTPase-activating protein GIT1 isoform X1 [K05737]
  DIAPH2 (141749006): diaphanous 2 [K05741]
  SLC9A1 (141733061): solute carrier family 9 (sodium/hydrogen exchanger), member 1 [K05742]
  LIMK1 (141746697): LIM domain kinase 1 [K05743; EC 2.7.11.1]
  LIMK2 (141750669): LIM domain kinase 2 [K05744; EC 2.7.11.1]
  DIAPH3 (141733755): diaphanous 3 [K05745]
  ENAH (141740385): enabled [K05746]
  WASF2 (141732992): WAS protein family, member 2 [K05748]
  CYFIP2 (141749720): cytoplasmic FMR1 interacting protein [K05749]
  CYFIP1 (141751367): cytoplasmic FMR1 interacting protein [K05749]
  NCKAP1L (141733906): NCK-associated protein 1 [K05750]
  NCKAP1 (141746831): NCK-associated protein 1 [K05750]
  ABI2 (141746785): abl interactor 2 [K05751]
  BRK1 (141749550): chromosome 3 open reading frame 10 [K05752]
  WASF1 (141741085): WAS protein family, member 1 [K05753]
  ARPC5 (141747692): (RefSeq) actin-related protein 2/3 complex subunit 5 [K05754]
  ARPC5L (141751659): (RefSeq) actin-related protein 2/3 complex subunit 5-like protein [K05754]
  ARPC3 (141750891): (RefSeq) actin-related protein 2/3 complex subunit 3 [K05756]
  ARPC1A (141747521): (RefSeq) actin-related protein 2/3 complex subunit 1A [K05757]
  ARPC1B (141747940): (RefSeq) actin-related protein 2/3 complex subunit 1B [K05757]
  ARPC2 (141746086): (RefSeq) actin-related protein 2/3 complex subunit 2 [K05758]
  PFN3 (141740413): (RefSeq) profilin-3 [K05759]
  PFN2 (141744679): (RefSeq) profilin-2 isoform X1 [K05759]
  PXN (141750621): paxillin [K05760]
  RDX (141736161): radixin [K05762]
  MSN (141748340): moesin [K05763]
  141749792: thymosin, beta 4 [K05764]
  TMSB4X (141750729): thymosin, beta 4 [K05764]
  CFL2 (141742559): (RefSeq) cofilin-2 [K05765]
  SSH3 (141742906): protein phosphatase slingshot [K05766; EC 3.1.3.16, 3.1.3.48]
  SSH2 (141746063): protein phosphatase slingshot [K05766; EC 3.1.3.16, 3.1.3.48]
  SSH1 (141750739): protein phosphatase slingshot [K05766; EC 3.1.3.16, 3.1.3.48]
  IQGAP3 (141734447): Ras GTPase-activating-like protein IQGAP2/3 [K05767]
  IQGAP2 (141736055): Ras GTPase-activating-like protein IQGAP2/3 [K05767]
  SCIN (141738801): gelsolin [K05768]
  GSN (141751854): gelsolin [K05768]
  SPATA13 (141735811): (RefSeq) spermatogenesis-associated protein 13 isoform X1 [K05769]
  ARHGEF4 (141745000): (RefSeq) rho guanine nucleotide exchange factor 4 isoform X1 [K05769]
  PPP1CB (141740654): serine/threonine-protein phosphatase PP1 catalytic subunit [K06269; EC 3.1.3.16]
  PPP1CA (141742911): serine/threonine-protein phosphatase PP1 catalytic subunit [K06269; EC 3.1.3.16]
  PPP1CC (141750713): serine/threonine-protein phosphatase PP1 catalytic subunit [K06269; EC 3.1.3.16]
  PPP1R12A (141738577): protein phosphatase 1 regulatory subunit 12A [K06270]
  ITGB2 (141746656): (RefSeq) integrin beta-2 [K06464]
  ITGA2B (141732886): integrin alpha 2B [K06476]
  ITGA1 (141735765): integrin alpha 1 [K06480]
  ITGA2 (141735924): integrin alpha 2 [K06481]
  ITGA3 (141732815): integrin alpha 3 [K06482]
  ITGA4 (141746013): integrin alpha 4 [K06483]
  ITGA6 (141746167): integrin alpha 6 [K06485]
  ITGAV (141746835): (RefSeq) integrin alpha-V [K06487]
  ITGB3 (141732792): (RefSeq) integrin beta-3 [K06493]
  ITGB4 (141751206): integrin beta 4 [K06525]
  ITGA7 (141734007): integrin alpha 7 [K06583]
  ITGA8 (141738729): integrin alpha 8 [K06584]
  ITGA9 (141739047): integrin alpha 9 [K06585]
  ITGA10 (141734610): integrin alpha 10 [K06586]
  ITGA11 (141748714): integrin alpha 11 [K06587]
  ITGB5 (141746303): (RefSeq) integrin beta-5 [K06588]
  ITGB6 (141746584): integrin beta 6 [K06589]
  ITGB8 (141738818): integrin beta 8 [K06591]
  ARHGEF12 (141732433): (RefSeq) rho guanine nucleotide exchange factor 12 isoform X1 [K07532]
  KRAS (141743331): (RefSeq) GTPase KRas isoform X1 [K07827]
  NRAS (141733799): (RefSeq) GTPase NRas isoform X1 [K07828]
  RRAS2 (141742765): Ras-related protein R-Ras2 [K07830]
  MRAS (141746123): Ras-related protein M-Ras [K07831]
  RAC2 (141737760): Ras-related C3 botulinum toxin substrate 2 [K07860]
  RAC3 (141751378): Ras-related C3 botulinum toxin substrate 3 [K07861]
  EZR (141740942): ezrin [K08007]
  LPAR5 (141745304): lysophosphatidic acid receptor 5 [K08390]
  CXCL12 (141744976): C-X-C motif chemokine 12 [K10031]
  MYL2 (141750744): myosin regulatory light chain 2 [K10351]
  MYH9 (141740780): myosin heavy chain 9/10/11/14 [K10352]
  MYH11 (141747651): myosin heavy chain 9/10/11/14 [K10352]
  MYH10 (141751421): myosin heavy chain 9/10/11/14 [K10352]
  PPP1R12B (141733685): protein phosphatase 1 regulatory subunit 12B [K12329]
  ARHGEF1 (141736901): (RefSeq) rho guanine nucleotide exchange factor 1 [K12330]
  MYL9 (141750301): myosin regulatory light chain 9 [K12755]
  MYL10 (141746182): myosin regulatory light chain 10 [K12756]
  DOCK1 (141745340): (RefSeq) dedicator of cytokinesis protein 1 isoform X1 [K13708]
  ARHGEF7 (141732407): (RefSeq) rho guanine nucleotide exchange factor 7 isoform X1 [K13710]
  IQGAP1 (141748281): Ras GTPase-activating-like protein IQGAP1 [K16848]
  ACTR2 (141740466): (RefSeq) actin-related protein 2 isoform X1 [K17260]
  PDGFB (141740265): platelet-derived growth factor subunit B [K17386]
  ROCK2 (141741336): Rho-associated protein kinase 2 [K17388; EC 2.7.11.39]
  FGF1 (141749738): fibroblast growth factor 1 [K18496]
  FGF2 (141743988): fibroblast growth factor 2 [K18497]
  ACTR3B (141738616): (RefSeq) actin-related protein 3B isoform X1 [K18584]
  ACTR3 (141746061): (RefSeq) actin-related protein 3 [K18584]
  FGF23 (141744064): fibroblast growth factor 23 [K22428]
  FGF19 (141741628): fibroblast growth factor 19 [K22603]
  WASL (141746190): (RefSeq) actin nucleation-promoting factor WASL isoform X1 [K23612]
  RGCC (141733805): regulator of cell cycle RGCC [K26108]
  141748366: regulator of cell cycle RGCC [K26108]
  141732968: CYFIP-related Rac1 interactor [K27976]
  CYRIB (141739821): CYFIP-related Rac1 interactor [K27976]
  CYRIA (141741348): CYFIP-related Rac1 interactor [K27976]

Name of this pathway: Regulation of actin cytoskeleton - Larus michahellis (yellow-legged gull)
KEGG pathway lmic04810
Class: Cellular Processes > Cell motility
